External stimuli response > salinity
Ananas comosus, MapMan bin assignment (PLAZA 5.0)

Identifier: 26.6
Parent bin: External stimuli response
Child terms with annotated genes: External stimuli response > salinity > SOS (Salt Overly Sensitive) signalling pathway (6); External stimuli response > salinity > gibberellin-abscisic acid signalling pathways crosstalk (1)

External stimuli response > salinity > SOS (Salt Overly Sensitive) signalling pathway (6):
- LOC109710657 (calcineurin B-like protein 7)
- LOC109717046 (calcineurin B-like protein 7)
- LOC109706499 (sodium/hydrogen exchanger 7)
- Aco015458
- Aco014260
- Aco010829

External stimuli response > salinity > gibberellin-abscisic acid signalling pathways crosstalk (1):
LOC109713571
